Heme O biosynthesis in Halomonas salipaludis

Class: Porphyrin-containing compound metabolism. Proteins placed by automatic annotation (unreviewed entries).

Sub-pathway: heme O from protoheme
Step 1 of 1: heme o synthase (EC 2.5.1.141). Genes: cyoE (CK498_01875, A0A2A2F3F3)
  heme b + (2E,6E)-farnesyl diphosphate + H2O = Fe(II)-heme o + diphosphate [RHEA:28070]
